One subsystem of Gut microbiome atlas model msp_1116, a genome-scale metabolic model of unclassified Sutterella (metagenomic species pangenome msp_1116): 6 reactions.
The model file names no subsystems; reactions are grouped by the subsystem or pathway that their identifiers have in BiGG, VMH, KEGG or MetaCyc, so a group may be only a fragment of its pathway.

1. ATP:D-glucose 6-phosphotransferase, EC 2.7.1.1, 2.7.1.2
   ATP + D-Glucose → ADP + D-glucose-6-phosphate  (cytosol)

2. 1D-myo-Inositol 3-phosphate phosphahydrolase, EC 3.1.3.25
   H2O + Inositol 3-phosphate → Phosphate + H+ + L-Inositol  (cytosol)

3. dTTP:alpha-D-glucose-1-phosphate thymidylyltransferase, EC 2.7.7.24, 2.7.7.33
   Glucose-1-phosphate + TTP ⇌ PPi + dTDPglucose  (cytosol)

4. dTDPglucose 4,6-hydro-lyase, EC 4.2.1.46
   dTDPglucose → H2O + dTDP-4-oxo-6-deoxy-D-glucose  (cytosol)

5. dTDP-4-dehydro-6-deoxy-D-glucose 3,5-epimerase, EC 5.1.3.13
   dTDP-4-oxo-6-deoxy-D-glucose ⇌ dTDP-4-oxo-L-rhamnose  (cytosol)

6. dTDP-6-deoxy-L-mannose:NADP+ 4-oxidoreductase, EC 1.1.1.133
   NADPH + H+ + dTDP-4-oxo-L-rhamnose → NADP + dTDP-rhamnose  (cytosol)

Subsystem: Streptomycin biosynthesis